Organism: Xanthomonas hortorum pv. vitians. Proteins placed by automatic annotation (unreviewed entries).

Member: starch synthase (EC 2.4.1.21). Genes: glgA (CFBP498_02720, A0A6V7BGF4)
  [(1->4)-alpha-D-glucosyl](n) + ADP-alpha-D-glucose = [(1->4)-alpha-D-glucosyl](n+1) + ADP + H(+) [RHEA:18189]
Other members. Genes: glgB_1 (CFBP498_02710, A0A6V7BGD5), glgB_2 (CFBP498_05600, A0A6V7BRQ4)

Pathway: glycogen biosynthesis (glycan biosynthesis) in Xanthomonas hortorum pv. vitians.
